# Brassinosteroid biosynthesis - Prunus avium (sweet cherry)
KEGG pathway pavi00905
Organism: Prunus avium (sweet cherry) (Eukaryotes > Plants > Eudicots > Rose family)
Genes are placed on KEGG's reference pathway by orthology. The organism may not use every step.
Class: Metabolism > Metabolism of terpenoids and polyketides

[Castasterone biosynthesis, plants, campesterol => castasterone (module M00371, complete in this genome)]
1. Campesterol => 22alpha-Hydroxy-campesterol. Campesterol + Oxygen + [Reduced NADPH---hemoprotein reductase] <=> 22alpha-Hydroxy-campesterol + [Oxidized NADPH---hemoprotein reductase] + H2O (R07445, EC 1.14.14.178). Catalysed by steroid 22S-hydroxylase: DWF4 (110773452); steroid 22S-hydroxylase: 110755657, 110756001.
2. 22alpha-Hydroxy-campesterol => (22S)-22-Hydroxycampest-4-en-3-one. 22alpha-Hydroxy-campesterol + [Reduced NADPH---hemoprotein reductase] + Oxygen <=> (22S)-22-Hydroxycampest-4-en-3-one + [Oxidized NADPH---hemoprotein reductase] + 2 H2O (R07446, EC 1.14.19.79). Catalysed by 3beta,22alpha-dihydroxysteroid 3-dehydrogenase: CPD (110749731).
3. (22S)-22-Hydroxycampest-4-en-3-one => 22alpha-Hydroxy-5alpha-campestan-3-one. (22S)-22-Hydroxycampest-4-en-3-one + NADPH + H+ <=> 22alpha-Hydroxy-5alpha-campestan-3-one + NADP+ (R07447, EC 1.3.1.22). Catalysed by steroid 5-alpha-reductase: DET2 (110757320).
4. 22alpha-Hydroxy-5alpha-campestan-3-one => 3-Dehydro-6-deoxoteasterone. 22alpha-Hydroxy-5alpha-campestan-3-one + [Reduced NADPH---hemoprotein reductase] + Oxygen <=> 3-Dehydro-6-deoxoteasterone + [Oxidized NADPH---hemoprotein reductase] + H2O (R07791, EC 1.14.14.147). Catalysed by 3-epi-6-deoxocathasterone 23-monooxygenase: ROT3 (110773923); 3-epi-6-deoxocathasterone 23-monooxygenase: CYP90D1 (110767804).
5. 3-Dehydro-6-deoxoteasterone <=> 6-Deoxotyphasterol. Reaction R07473. No gene is listed for this step.
6. 6-Deoxotyphasterol => 6-Deoxocastasterone. 6-Deoxotyphasterol + NADPH + H+ + Oxygen <=> 6-Deoxocastasterone + NADP+ + H2O (R07474, EC 1.14.-.-). Catalysed by typhasterol/6-deoxotyphasterol 2alpha-hydroxylase: 110768900.
7. 6-Deoxocastasterone => 6alpha-Hydroxycastasterone. 6-Deoxocastasterone + Oxygen + [Reduced NADPH---hemoprotein reductase] <=> 6alpha-Hydroxycastasterone + H2O + [Oxidized NADPH---hemoprotein reductase] (R07450, EC 1.14.14.179). Catalysed by brassinosteroid 6-oxygenase: BR6OX2 (110759051).
8. 6alpha-Hydroxycastasterone => Castasterone. 6alpha-Hydroxycastasterone + Oxygen + [Reduced NADPH---hemoprotein reductase] <=> Castasterone + 2 H2O + [Oxidized NADPH---hemoprotein reductase] (R07451, EC 1.14.14.179). Catalysed by brassinosteroid 6-oxygenase: BR6OX2.

[Further reactions]
  Campest-4-en-3-one => 5alpha-Campestan-3-one. Campest-4-en-3-one + NADPH + H+ <=> 5alpha-Campestan-3-one + NADP+ (R07429, EC 1.3.1.22). Catalysed by steroid 5-alpha-reductase: DET2.
  5alpha-Campestan-3-one => 22alpha-Hydroxy-5alpha-campestan-3-one. 5alpha-Campestan-3-one + Oxygen + [Reduced NADPH---hemoprotein reductase] <=> 22alpha-Hydroxy-5alpha-campestan-3-one + [Oxidized NADPH---hemoprotein reductase] + H2O (R07453, EC 1.14.14.178). Catalysed by steroid 22S-hydroxylase: DWF4; steroid 22S-hydroxylase: 110755657, 110756001.
  6-Deoxocathasterone => 6-Deoxoteasterone. 6-Deoxocathasterone + Oxygen <=> 6-Deoxoteasterone + H2O (R07448, EC 1.14.-.-). Catalysed by 3-epi-6-deoxocathasterone 23-monooxygenase: ROT3; 3-epi-6-deoxocathasterone 23-monooxygenase: CYP90D1.
  3-Dehydro-6-deoxoteasterone => 3-Dehydroteasterone. 3-Dehydro-6-deoxoteasterone + 2 Oxygen + 2 [Reduced NADPH---hemoprotein reductase] <=> 3-Dehydroteasterone + 3 H2O + 2 [Oxidized NADPH---hemoprotein reductase] (R07457, EC 1.14.14.179). Catalysed by brassinosteroid 6-oxygenase: BR6OX2.
  Typhasterol => Castasterone. Typhasterol + NADPH + H+ + Oxygen <=> Castasterone + NADP+ + H2O (R07470, EC 1.14.-.-). Catalysed by typhasterol/6-deoxotyphasterol 2alpha-hydroxylase: 110768900.
  Brassinolide <=> 26-Hydroxybrassinolide (R09762, EC 1.14.-.-). Catalysed by PHYB activation tagged suppressor 1: BAS1 (110759953).
  Castasterone <=> 26-Hydroxycastasterone (R09761, EC 1.14.-.-). Catalysed by PHYB activation tagged suppressor 1: BAS1.
  6-Deoxoteasterone => Teasterone. 6-Deoxoteasterone + 2 Oxygen + 2 [Reduced NADPH---hemoprotein reductase] <=> Teasterone + 3 H2O + 2 [Oxidized NADPH---hemoprotein reductase] (R07455, EC 1.14.14.179). Catalysed by brassinosteroid 6-oxygenase: BR6OX2.
  6-Deoxoteasterone <=> 3-Dehydro-6-deoxoteasterone. 6-Deoxoteasterone + [Reduced NADPH---hemoprotein reductase] + Oxygen <=> 3-Dehydro-6-deoxoteasterone + [Oxidized NADPH---hemoprotein reductase] + 2 H2O (R12965, EC 1.14.19.79). Catalysed by 3beta,22alpha-dihydroxysteroid 3-dehydrogenase: CPD.
  3-epi-6-Deoxocathasterone => 6-Deoxotyphasterol. 3-epi-6-Deoxocathasterone + [Reduced NADPH---hemoprotein reductase] + Oxygen <=> 6-Deoxotyphasterol + [Oxidized NADPH---hemoprotein reductase] + H2O (R07792, EC 1.14.14.147). Catalysed by 3-epi-6-deoxocathasterone 23-monooxygenase: ROT3; 3-epi-6-deoxocathasterone 23-monooxygenase: CYP90D1.
  6-Deoxotyphasterol => Typhasterol. 6-Deoxotyphasterol + 2 Oxygen + 2 [Reduced NADPH---hemoprotein reductase] <=> Typhasterol + 3 H2O + 2 [Oxidized NADPH---hemoprotein reductase] (R07458, EC 1.14.14.179). Catalysed by brassinosteroid 6-oxygenase: BR6OX2.
  Campestanol => 6-Deoxocathasterone. Campestanol + Oxygen + [Reduced NADPH---hemoprotein reductase] <=> 6-Deoxocathasterone + [Oxidized NADPH---hemoprotein reductase] + H2O (R07454, EC 1.14.14.178). Catalysed by steroid 22S-hydroxylase: DWF4; steroid 22S-hydroxylase: 110755657, 110756001.
  6-Oxocampestanol => Cathasterone. 6-Oxocampestanol + Oxygen + NADPH <=> Cathasterone + NADP+ + H2O (R07430, EC 1.14.13.-). Catalysed by steroid 22S-hydroxylase: DWF4.
  Cathasterone => Teasterone. Cathasterone + Oxygen + Reduced acceptor <=> Teasterone + H2O + Acceptor (R07431, EC 1.14.-.-). Catalysed by 3-epi-6-deoxocathasterone 23-monooxygenase: ROT3; 3-epi-6-deoxocathasterone 23-monooxygenase: CYP90D1.
  Campest-4-en-3-one => (22S)-22-Hydroxycampest-4-en-3-one. Campest-4-en-3-one + Oxygen + [Reduced NADPH---hemoprotein reductase] <=> (22S)-22-Hydroxycampest-4-en-3-one + [Oxidized NADPH---hemoprotein reductase] + H2O (R07452, EC 1.14.14.178). Catalysed by steroid 22S-hydroxylase: DWF4; steroid 22S-hydroxylase: 110755657, 110756001.
  (22S)-22-Hydroxycampest-4-en-3-one => (22R,23R)-22,23-Dihydroxy-campest-4-en-3-one. (22S)-22-Hydroxycampest-4-en-3-one + [Reduced NADPH---hemoprotein reductase] + Oxygen <=> (22R,23R)-22,23-Dihydroxy-campest-4-en-3-one + [Oxidized NADPH---hemoprotein reductase] + H2O (R07787, EC 1.14.14.147). Catalysed by 3-epi-6-deoxocathasterone 23-monooxygenase: ROT3; 3-epi-6-deoxocathasterone 23-monooxygenase: CYP90D1.
  22alpha-Hydroxy-campesterol => (22R,23R)-22,23-Dihydroxycampesterol. 22alpha-Hydroxy-campesterol + [Reduced NADPH---hemoprotein reductase] + Oxygen <=> (22R,23R)-22,23-Dihydroxycampesterol + [Oxidized NADPH---hemoprotein reductase] + H2O (R07786, EC 1.14.14.147). Catalysed by 3-epi-6-deoxocathasterone 23-monooxygenase: ROT3; 3-epi-6-deoxocathasterone 23-monooxygenase: CYP90D1.

[Modules complete in this genome]
  Castasterone biosynthesis, plants, campesterol => castasterone (M00371)
